# Protein modification > phosphorylation > protein serine/threonine phosphatase superfamily > PPP Fe-Zn-dependent phosphatase families > PP4-class phosphatase complex > catalytic component PP4c

Organism: Gossypium hirsutum
Source: MapMan bin assignment (PLAZA 5.0)

Genes assigned to this bin (4):
Gohir.A04G011600, Gohir.A13G136200, Gohir.D05G375000, Gohir.D13G140600

Identifier: 18.4.25.1.3.1
Parent bin: Protein modification > phosphorylation > protein serine/threonine phosphatase superfamily > PPP Fe-Zn-dependent phosphatase families > PP4-class phosphatase complex
